Pathway: Exopolysaccharide biosynthesis - Ereboglobus luteus
KEGG pathway elut00543
Organism: Ereboglobus luteus (Prokaryotes > Bacteria > Verrucomicrobiota > Ereboglobus)
The steps and any description are KEGG's general ones. This genome's genes are matched to them by orthology.
Class: Metabolism > Glycan biosynthesis and metabolism

[Genes]
- CKA38_09030: serine acetyltransferase [K00640; EC 2.3.1.30]
